Organism: Thermomonas haemolytica. Proteins placed by automatic annotation (unreviewed entries).

Member: dTDP-4-dehydrorhamnose reductase (EC 1.1.1.133). Genes: EDC34_101380 (A0A4R3NFM0)
  dTDP-beta-L-rhamnose + NADP(+) = dTDP-4-dehydro-beta-L-rhamnose + NADPH + H(+) [RHEA:21796]

Pathway: LPS O-antigen biosynthesis (bacterial outer membrane biogenesis) in Thermomonas haemolytica.
